Organism: Rhinopithecus bieti. Proteins placed by automatic annotation (unreviewed entries).

Member: ceramide glucosyltransferase (EC 2.4.1.80). Genes: ENSRBIG00000031917.1 (A0A2K6KWJ3)
  an N-acylsphing-4-enine + UDP-alpha-D-glucose = a beta-D-glucosyl-(1<->1')-N-acylsphing-4-enine + UDP + H(+) [RHEA:12088]
  N-(9Z-octadecenoyl)-sphing-4-enine + UDP-alpha-D-xylose = beta-D-xylosyl-(1<->1')-N-(9Z-octadecenoyl)-sphing-4-enine + UDP + H(+) [RHEA:70247]
  UDP-alpha-D-xylose + an N-acylsphing-4-enine = a beta-D-xylosyl-(1<->1')-N-acylsphing-4-enine + UDP + H(+) [RHEA:70243]
Member: sphingomyelin phosphodiesterase (EC 3.1.4.12). Genes: ENSRBIG00000026107.1 (A0AAJ7DL05)
  a sphingomyelin + H2O = phosphocholine + an N-acylsphing-4-enine + H(+) [RHEA:19253]
  an N-(acyl)-sphingosylphosphocholine + H2O = an N-acyl-sphingoid base + phosphocholine + H(+) [RHEA:45300]
  1-O-octadecyl-sn-glycero-3-phosphocholine + H2O = 1-O-octadecyl-sn-glycerol + phosphocholine + H(+) [RHEA:39923]
  a sphingosylphosphocholine + H2O = a sphingoid base + phosphocholine + H(+) [RHEA:45296]
  1-hexadecanoyl-sn-glycero-3-phosphocholine + H2O = 1-hexadecanoyl-sn-glycerol + phosphocholine + H(+) [RHEA:41119]
  N-(hexadecanoyl)-sphing-4-enine-1-phosphocholine + H2O = N-hexadecanoylsphing-4-enine + phosphocholine + H(+) [RHEA:45644]
  N-(15Z-tetracosenoyl)sphing-4-enine-1-phosphocholine + H2O = N-(15Z-tetracosenoyl)-sphing-4-enine + phosphocholine + H(+) [RHEA:45320]
  N-(tetracosanoyl)-sphing-4-enine-1-phosphocholine + H2O = N-tetracosanoyl-sphing-4-enine + phosphocholine + H(+) [RHEA:45324]
Member: ceramidase (EC 3.5.1.23). Genes: ENSRBIG00000034580.1 (A0A2K6LCF0), ENSRBIG00000035610.1 (A0A2K6LIL3), ENSRBIG00000037201.1 (A0A2K6LT10)
  an N-acylsphing-4-enine + H2O = sphing-4-enine + a fatty acid [RHEA:20856]
  N-(9Z-octadecenoyl)-sphing-4-enine + H2O = sphing-4-enine + (9Z)-octadecenoate [RHEA:41299]
  an N-acylsphinganine + H2O = sphinganine + a fatty acid [RHEA:33551]
Member. Genes: ENSRBIG00000027720.1 (A0A2K6K8L6), ENSRBIG00000029589.1 (A0A2K6KJK2), ENSRBIG00000030523.1 (A0A2K6KP78), ENSRBIG00000036358.1 (A0A2K6LN59), ENSRBIG00000036984.1 (A0A2K6LRP0), ENSRBIG00000037048.1 (A0A2K6LS24)
  sphinganine + octadecanoyl-CoA = N-(octadecanoyl)-sphinganine + CoA + H(+) [RHEA:36547]
Other members. Genes: ENSRBIG00000024119.1 (A0A2K6K2B0), ENSRBIG00000039846.1 (A0A2K6M8H3)

Pathway: sphingolipid metabolism (lipid metabolism) in Rhinopithecus bieti.
